Selenocysteinyl-tRNA(Sec) biosynthesis in Aspergillus aculeatus ATCC 16872

Class: Aminoacyl-tRNA biosynthesis. Proteins placed by automatic annotation (unreviewed entries).

Other members. Genes: ASPACDRAFT_80859 (A0A1L9WKK8), ASPACDRAFT_110167 (A0A1L9X9N7)
